Oxidative phosphorylation in Rhizobium azibense

Class: Energy metabolism. Proteins placed by automatic annotation (unreviewed entries).

Member: cytochrome-c oxidase (EC 7.1.1.9). Genes: EV130_1269 (A0A4R3PZV4), EV130_109255 (A0A4R3QKJ4), EV130_10614 (A0A4R3QQA5), EV130_103227 (A0A4R3RPU3)
  4 Fe(II)-[cytochrome c] + O2 + 8 H(+)(in) = 4 Fe(III)-[cytochrome c] + 2 H2O + 4 H(+)(out) [RHEA:11436]
Other members. Genes: EV130_12612 (A0A4R3Q8I0), EV130_10611 (A0A4R3QQB9)
